Biosynthesis of various plant secondary metabolites - Chitinophaga sancti
KEGG pathway csac00999
Organism: Chitinophaga sancti (Prokaryotes > Bacteria > Bacteroidota > Chitinophaga)
The steps and any description are KEGG's general ones. This genome's genes are matched to them by orthology.
Class: Metabolism > Biosynthesis of other secondary metabolites

## Reactions
* L-Methionine => S-Adenosyl-L-methionine. Orthophosphate + Diphosphate + S-Adenosyl-L-methionine <=> ATP + L-Methionine + H2O (R00177, EC 2.5.1.6). Catalysed by S-adenosylmethionine synthetase: metK (SIO70_21700).
* cis-beta-D-Glucosyl-2-hydroxycinnamate => cis-2-Hydroxycinnamate. cis-beta-D-Glucosyl-2-hydroxycinnamate + H2O <=> cis-2-Hydroxycinnamate + D-Glucose (R04998, EC 3.2.1.21). Catalysed by beta-glucosidase: SIO70_01920, SIO70_03175, bglX (SIO70_10495), SIO70_13625, SIO70_17950, SIO70_19955, SIO70_23340, SIO70_25295; beta-glucosidase: SIO70_10600.
